A KEGG organism pathway
Organism: Rhodobiaceae bacterium SMS8 (Prokaryotes > Bacteria > Alphaproteobacteria > unclassified Rhodobiaceae)
Derived from the reference map by orthology, which does not show that the pathway is active here.
Only part of this genome's gene assignments is listed here.

Reactions
L-Aspartate => 4-Phospho-L-aspartate. ATP + L-Aspartate <=> ADP + 4-Phospho-L-aspartate (R00480, EC 2.7.2.4). Catalysed by aspartate kinase: RHODOSMS8_02529.
Sulfate => Adenylyl sulfate. ATP + Sulfate <=> Diphosphate + Adenylyl sulfate (R00529, EC 2.7.7.4). Catalysed by bifunctional enzyme CysN/CysC: cysC (RHODOSMS8_01055), cysNC (RHODOSMS8_02759); sulfate adenylyltransferase subunit 2: cysD (RHODOSMS8_02760).
Pyruvate + L-Aspartate 4-semialdehyde => (2S,4S)-4-Hydroxy-2,3,4,5-tetrahydrodipicolinate. L-Aspartate 4-semialdehyde + Pyruvate <=> (2S,4S)-4-Hydroxy-2,3,4,5-tetrahydrodipicolinate + H2O (R10147, EC 4.3.3.7). Catalysed by 4-hydroxy-tetrahydrodipicolinate synthase: dapA (RHODOSMS8_01285).
(2S,4S)-4-Hydroxy-2,3,4,5-tetrahydrodipicolinate => 2,3,4,5-Tetrahydrodipicolinate. 2,3,4,5-Tetrahydrodipicolinate + NAD+ + H2O <=> (2S,4S)-4-Hydroxy-2,3,4,5-tetrahydrodipicolinate + NADH + H+ (R04198, EC 1.17.1.8). Catalysed by 4-hydroxy-tetrahydrodipicolinate reductase: dapB (RHODOSMS8_03150).
(2S,4S)-4-Hydroxy-2,3,4,5-tetrahydrodipicolinate => 2,3,4,5-Tetrahydrodipicolinate. 2,3,4,5-Tetrahydrodipicolinate + NADP+ + H2O <=> (2S,4S)-4-Hydroxy-2,3,4,5-tetrahydrodipicolinate + NADPH + H+ (R04199, EC 1.17.1.8). Catalysed by 4-hydroxy-tetrahydrodipicolinate reductase: dapB.

Other genes on the map
asd2 (RHODOSMS8_02870): aspartate-semialdehyde dehydrogenase 2 [K00133; EC 1.2.1.11]

The pathway described above: Monobactam biosynthesis - Rhodobiaceae bacterium SMS8
KEGG pathway rbs00261
Class: Metabolism > Biosynthesis of other secondary metabolites

Monobactams are beta-lactam antibiotics containing a monocyclic beta-lactam nucleus, which is structurally different from penicillin and cephalosporin core structures with another fused ring. This diagram shows biosynthesis of nocardicin A, a naturally occurring monobactam, via the pentapeptide formed by condensation of L-4-hydroxyphenylglycine (L-pHPG), L-arginine and L-serine. Other naturally occurring monobactams are also shown but the biosynthetic pathway is not yet fully characterized. Sulfazecin and other 3-aminomonobactamic acid derivatives are derived from serine or threonine, and tabtoxinine-beta-lactam is a phytotoxin. Aztreonam, a synthetic monobactam originally isolated as SQ 26,180 from Chromobacterium violaceum, is the first clinically used monobactam.
